Organism: Fervidicella metallireducens AeB. Proteins placed by automatic annotation (unreviewed entries).

Member: thymidylate synthase (FAD) (EC 2.1.1.148). Genes: thyX (Q428_14505, A0A017RR35)
  dUMP + (6R)-5,10-methylene-5,6,7,8-tetrahydrofolate + NADPH + H(+) = dTMP + (6S)-5,6,7,8-tetrahydrofolate + NADP(+) [RHEA:29043]

Pathway: dTTP biosynthesis (pyrimidine metabolism) in Fervidicella metallireducens AeB.
